EMBL GEMs Desulfurispirillum indicum S5, a genome-scale metabolic model of Desulfurispirillum indicum S5: subsystems with one or two reactions
The model file names no subsystems; reactions are grouped by the subsystem or pathway that their identifiers have in BiGG, VMH, KEGG or MetaCyc, so a group may be only a fragment of its pathway.

1. Phosphoacetylglucosamine mutase, EC 5.4.2.3
   N-Acetyl-D-glucosamine 6-phosphate <-> N-Acetyl-D-glucosamine 1-phosphate  (cytosol)
Subsystem: Aminosugars metabolism

1. Acylphosphatase (2), EC 3.6.1.7
   Acetyl phosphate + H2O -> Acetate + H+ + Phosphate  (cytosol)
   Genes: WP_083806060.1
Subsystem: Pyruvate Met

1. Adenylate kinase (d form)
   DAMP + DATP <-> 2 DADP  (cytosol)
   Genes: WP_013504998.1
2. Sulfate adenylyltransferase, EC 2.7.7.4
   ATP + H+ + Sulfate -> Adenosine 5'-phosphosulfate + Diphosphate  (cytosol)
   Genes: WP_013505579.1 and WP_013505580.1
Subsystem: Nucleotides

1. 4 amino 5 hydroxymethyl 2 methylpyrimidine synthetase
   5-amino-1-(5-phospho-D-ribosyl)imidazole + 2 H+ -> 4-Amino-5-hydroxymethyl-2-methylpyrimidine + Glycolaldehyde + Phosphate  (cytosol)
   Genes: WP_049871114.1
Subsystem: Thiamine metabolism

1. 4 amino 5 hydroxymethyl 2 methylpyrimidine synthetase
   5-amino-1-(5-phospho-D-ribosyl)imidazole + H2O -> 4-Amino-5-hydroxymethyl-2-methylpyrimidine + Glycolaldehyde + 0.5 O2 + Phosphate  (cytosol)
   Genes: WP_049871114.1
2. Biotin synthase, EC 2.8.1.6
   Dethiobiotin + 2 Sulfur -> Biotin + H+ + Hydrogen sulfide  (cytosol)
   Genes: WP_013505482.1
Subsystem: Coenzymes and prosthetic groups

1. Phosphoribosylaminoimidazole carboxylase, EC 4.1.1.21
   5-amino-1-(5-phospho-D-ribosyl)imidazole + CO2 <-> 5-amino-1-(5-phospho-D-ribosyl)imidazole-4-carboxylate + H+  (cytosol)
   Genes: WP_013505192.1
Subsystem: IMP Biosynthesis

1. Alcohol dehydrogenase  glycerol  NADP, EC 1.1.1.72
   D-Glyceraldehyde + H+ + NADPH -> Glycerol + NADP+  (cytosol)
   Genes: WP_013505499.1
Subsystem: Glycerolipid metabolism

1. Aldehyde dehydrogenase (indole-3-acetaldehyde, NAD), EC 1.2.1.3
   H2O + NAD+ + Indole 3 acetaldehyde -> 2 H+ + NADH + Indole 3 acetate  (cytosol)
Subsystem: Tryptophan metabolism

1. Anthranilate synthase 2, EC 4.1.3.27
   Chorismate + Ammonium -> Anthranilate + H+ + H2O + Pyruvate  (cytosol)
   Genes: WP_013506259.1 and WP_013506260.1
Subsystem: Phenylalanine, tyrosine and tryptophan biosynthesis

1. Adenosine 5'-phosphosulfate reductase;, EC 1.8.4.10
   Adenosine 5'-phosphosulfate + Reduced thioredoxin -> AMP + 2 H+ + Sulfite + Oxidized thioredoxin  (cytosol)
   Genes: WP_013505578.1
Subsystem: Sulfur metabolism

1. CDAPPA HP, EC 3.6.1.26
   H2O + CDP-Diacylglycerol Hp specific -> CMP + 2 H+ + Phosphatidic acid Hp specific  (cytosol)
2. DASYN HP, EC 2.7.7.41
   CTP + H+ + Phosphatidic acid Hp specific <-> Diphosphate + CDP-Diacylglycerol Hp specific  (cytosol)
   Genes: WP_013506371.1
Subsystem: Glycerolipid Synthesis

1. Deoxyadenosine kinase, EC 2.7.1.76
   ATP + Deoxyadenosine -> ADP + DAMP + H+  (cytosol)
2. Deoxyguanosine kinase, EC 2.7.1.113, 2.7.1.145, 2.7.1.74
   ATP + Deoxyguanosine -> ADP + DGMP + H+  (cytosol)
Subsystem: Purine metabolism

1. DHORD3, EC 1.3.3.1
   (S)-Dihydroorotate + Menaquinone 6 <-> Orotate + Menaquinol 6  (cytosol)
Subsystem: UTP/CTP de novo Synthesis

1. Fatty acid oxidation (octadecanoate)
   ATP + 9 CoA + 8 FAD + 8 H2O + 8 NAD+ + Octadecanoate (n-C18:0) -> 9 Acetyl-CoA + AMP + 8 FADH2 + 8 H+ + 8 NADH + Diphosphate  (cytosol)
2. PLCD
   H2O + Phosphatidyl 1D myo inositol -> 1,2-Diacyl-sn-glycerol (dihexadecanoyl, n-C16:0) + H+ + 1D-myo-Inositol 1-phosphate  (cytosol)
Subsystem: Fatty Acid Metabolism

1. D Fructose 1 phosphate D glyceraldehyde 3 phosphate lyase, EC 4.1.2.13
   D-Fructose 1-phosphate <-> Dihydroxyacetone phosphate + D-Glyceraldehyde  (cytosol)
2. Mannose 1 phosphate guanylyltransferase, EC 2.7.7.13
   GTP + H+ + D-Mannose 1-phosphate -> GDP-D-mannose + Diphosphate  (cytosol)
   Genes: WP_083805860.1
Subsystem: Fructose and mannose metabolism

1. FRDO, EC 1.18.1.2
   NADP+ + Reduced ferredoxin <-> H+ + NADPH + Oxidized ferredoxin  (cytosol)
   Genes: WP_013506727.1 and WP_013506728.1
2. HYDA1
   2 H+ [cytosol] + H2 [extracellular space] + Menaquinone 6 [cytosol] -> 2 H+ [extracellular space] + Menaquinol 6 [cytosol]
   Genes: WP_013505700.1 and WP_013505701.1 and WP_013505702.1 and WP_013505703.1
Subsystem: Respiratory chain

1. Galactose 1 phosphate uridylyltransferase, EC 2.7.7.64
   Alpha-D-Galactose 1-phosphate + H+ + UTP <-> Diphosphate + UDPgalactose  (cytosol)
   Genes: WP_013506578.1
Subsystem: Galactose metabolism

1. GGLUCT2
   5 L Glutamyl L alanine -> L-Alanine + 5-Oxoproline  (cytosol)
Subsystem: Membrane Metabolism

1. Glucan hydrolysis by beta-1,4- and beta-1,3 glucosidase
   5 H2O + Beta-1,3/1,4-glucan (Barley, n=6, Glc beta1->3,4 Glc) -> 6 D-Glucose  (cytosol)
Subsystem: Glucan Metabolism

1. G glutamyltransferase, EC 2.3.2.2
   L-Alanine + Reduced glutathione -> Cys-Gly + 5 L Glutamyl L alanine  (cytosol)
Subsystem: Other Amino Acid Metabolism

1. Hydroxylamine reductase, EC 1.7.99.1
   2 H+ + NADH + Hydroxylamine -> H2O + NAD+ + Ammonium  (cytosol)
   Genes: WP_013505161.1
Subsystem: Nitrite metabolism

1. HCO3 equilibration reaction, EC 4.2.1.1
   CO2 + H2O <-> H+ + Bicarbonate  (cytosol)
   Genes: WP_013506853.1 or WP_013506944.1 (can also be spontaneous)
Subsystem: Butanoate metabolism

1. 2-hydroxyhepta-2,4-diene-1,7-dioate isomerase
   2-Hydroxyhepta-2-4-dienedioate <-> 2-Oxohept-3-ene-1,7-dioate  (cytosol)
   Genes: WP_013505409.1
Subsystem: Tyrosine metabolism

1. Potassium transport out via proton antiport
   Potassium [cytosol] + H+ [extracellular space] -> H+ [cytosol] + Potassium [extracellular space]
   Genes: WP_013505803.1 or WP_013505804.1 or WP_013505805.1 or WP_013505807.1 or WP_013505808.1
Subsystem: Channel-type facilitator

1. Mehler reaction, EC 1.6.3.2
   H+ + NADPH + 0.5 O2 -> H2O + NADP+  (cytosol)
   Genes: WP_013505607.1
Subsystem: Photosynthesis

1. Ammomnium proton dissociation
   H+ + Ammonia <-> Ammonium  (cytosol)
   Genes: none (spontaneous)
Subsystem: Other

1. Nucleoside-triphosphatase (ATP), EC 3.6.4.9
   ATP + H2O -> ADP + H+ + Phosphate  (cytosol)
   Genes: WP_013506463.1 or WP_013506914.1 or WP_013506977.1
2. ATP maintenance requirement, EC 3.6.1.15, 3.6.1.3, 3.6.1.5
   ATP + H2O -> ADP + H+ + Phosphate  (cytosol)
   Genes: none (spontaneous)
Subsystem: Biomass and maintenance functions

1. Nitrite Reductase (hydroxylamine forming)
   5 H+ + Nitrite + 2 Ferredoxin (reduced form 4:2) -> H2O + 2 Ferredoxin (oxidized form 4:2) + Hydroxylamine  (cytosol)
Subsystem: Nitrate Reduction Pathway

1. 5-Oxoproline amidohydrolase (ATP-hydrolysing) (ir), EC 3.5.2.9
   ATP + 2 H2O + 5-Oxoproline -> ADP + L-Glutamate + H+ + Phosphate  (cytosol)
   Genes: WP_013504972.1
Subsystem: Glutathione metabolism

1. PABB, EC 2.6.1.85
   Chorismate + Ammonium -> 4-amino-4-deoxychorismate + H2O  (cytosol)
   Genes: WP_013506245.1
Subsystem: Folate biosynthesis

1. Phenylacetic acid transport via outer membrane porin
   Phenylacetic acid [extracellular space] <-> Phenylacetic acid [periplasm]
Subsystem: Aromatic Acid Breakdown

1. Pyruvate dehydrogenase (lipoamide), EC 1.2.4.1
   H+ + Pyruvate + Lipoamide -> CO2 + S-Acetyldihydrolipoamide  (cytosol)
2. Pyruvate dehydrogenase (dihydrolipoamide) reversible, EC 2.3.1.12
   CoA + S-Acetyldihydrolipoamide <-> Acetyl-CoA + Dihydrolipoamide  (cytosol)
Subsystem: Gluconeogenesis

1. Propionyl-CoA carboxylase, EC 6.4.1.3
   ATP + Bicarbonate + Propanoyl-CoA -> ADP + H+ + (S)-Methylmalonyl-CoA + Phosphate  (cytosol)
   Genes: WP_013506950.1 and WP_013506951.1
Subsystem: Propanoate metabolism

1. Polyphosphate kinase
   ATP + Diphosphate -> ADP + Inorganic triphosphate  (cytosol)
   Genes: WP_013505826.1 or WP_013506418.1
2. Polyphosphate kinase
   ATP + Phosphate -> ADP + Diphosphate  (cytosol)
   Genes: WP_013505826.1 or WP_013506418.1
Subsystem: Respiration

1. Peroxidase (multiple substrates), EC 1.11.1.7
   Hydrogen peroxide + Methanol -> Formaldehyde + 2 H2O  (cytosol)
   Genes: WP_013507140.1
Subsystem: Redox Metabolism

1. Sucrose phosphate synthase, EC 2.4.1.14
   D-Fructose 6-phosphate + UDPglucose -> H+ + Sucrose 6-phosphate + UDP  (cytosol)
   Genes: WP_013506986.1
Subsystem: Glycogen and sucrose metabolism

1. Serine-pyruvate aminotransferase, EC 2.6.1.51
   Pyruvate + L-Serine <-> L-Alanine + Hydroxypyruvate  (cytosol)
   Genes: WP_013504820.1
Subsystem: Alanine, aspartate and glutamate metabolism

1. Succinate transport via ABC system
   ATP [cytosol] + H2O [cytosol] + Succinate [extracellular space] -> ADP [cytosol] + H+ [cytosol] + Phosphate [cytosol] + Succinate [cytosol]
   Genes: WP_013506389.1
Subsystem: SUCC transport

1. DTDP-4-dehydrorhamnose reductase, EC 1.1.1.133
   DTDP-L-rhamnose + NADP+ <-> DTDP-4-dehydro-6-deoxy-L-mannose + H+ + NADPH  (cytosol)
   Genes: WP_013507050.1
Subsystem: Lipopolysaccharide biosynthesis

1. Hydrogen peroxide reductase (thioredoxin), EC 1.11.1.16
   Hydrogen peroxide + Reduced thioredoxin -> 2 H2O + Oxidized thioredoxin  (cytosol)
   Genes: (WP_013505236.1 and WP_013505278.1) or (WP_013505278.1 and WP_013506931.1)
Subsystem: Cofactor and Prosthetic Group Metabolism

1. L-allo-Threonine Aldolase, EC 4.1.2.5
   L-Allo-threonine -> Acetaldehyde + Glycine  (cytosol)
   Genes: WP_013505711.1
2. Threonine aldolase, EC 4.1.2.5
   L-Threonine -> Acetaldehyde + Glycine  (cytosol)
   Genes: WP_013505711.1
Subsystem: Glycine, serine, alanine, and threonine metabolism